Rbm47
Organism: Mus musculus (translated from human by orthology)
Evidence: text mining, prediction, high-throughput screens or automatic expansion of pathway diagrams; not curated as such by hand
Identifier: Q91WT8
Protein name: RNA-binding protein 47

Text-mined or predicted regulation:
- Ar (Androgen receptor) regulates transcription of Rbm47 [HTRIdb, ReMap, DoRothEA confidence D; PMID 20610535]
- Transcription factors without a cited paper, each regulates transcription of Rbm47: Ahr, Atf2, Atf3, Atf7, Bach1, Bcl11a, Cbx2, Cdx2, Cebpb, Cebpg, Creb1, Crem, Erg, Etv6, Fosl1, Fosl2, Foxk2, Foxp1, Gata2, Gm28047, Gtf2b, Hmbox1, Hnf1b, Hoxa9, Hoxb13, Irf1, Irf4, Junb, Jund, Klf4, Klf6, Lyl1, Mafb, Maff, Mafk, Mef2a, Mef2c, Nanog, Ncoa2, Nfe2, Nfe2l1, Nfic, Nr1h2, Nr2f6, Nr3c1, Pax5, Pdx1, Pgr, Pknox1, Pou5f1, Prox1, Rbpj, Rela, Runx1, Runx3, Rxra, Smad3, Sox11, Sox6, Sp1, Spib, Stat5a, Tbp, Tbx21, Tcf12, Tcf4, Terf1, Terf2, Tfap4, Yy1, Zeb2, Zfp273, Zfp384, Zfp457, Zfp58, Zfp595, Zfp708, Zfp738, Zfp85, Znf728, Znf750 [ReMap, DoRothEA confidence D]; Batf, Elf3, Foxa2, Gata6, Grhl2, Hnf4g, Klf5, Sox9, Vdr, Zeb1 [ARACNe-GTEx, ReMap, DoRothEA confidence C]; Cebpa, Foxa1, Tfap2c [ARACNe-GTEx, PAZAR, ReMap, DoRothEA confidence B]; Ctcf, E2f1, Egr1, Ets1 [PAZAR, DoRothEA confidence D]; Ebf1 [ENCODE-proximal, HOCOMOCO, ReMap, DoRothEA confidence C]; Esr1, Fos, Gata3, Hnf4a, Stat1 [PAZAR, ReMap, DoRothEA confidence B]; Esrra [ARACNe-GTEx, HOCOMOCO, ReMap, DoRothEA confidence B]; Foxm1 [HOCOMOCO, ReMap, DoRothEA confidence C]; Nr2f2, Tp73 [HOCOMOCO, JASPAR, ReMap, DoRothEA confidence C]; Spi1 [ARACNe-GTEx, ENCODE-proximal, PAZAR, ReMap, DoRothEA confidence B]; Tp53 [JASPAR, PAZAR, DoRothEA confidence C]